GMP biosynthesis in Micromonospora arborensis

Class: Purine metabolism. Proteins placed by automatic annotation (unreviewed entries).

Sub-pathway: GMP from XMP (L-Gln route)
Step 1 of 1: GMP synthase (glutamine-hydrolyzing) (EC 6.3.5.2). Genes: guaA (C7C45_08100, A0A318NLF6)
  XMP + L-glutamine + ATP + H2O = GMP + L-glutamate + AMP + diphosphate + 2 H(+) [RHEA:11680]
